One subsystem of KBase model GCF_000022385.1, a genome-scale metabolic model of Saccharolobus islandicus L.S.2.15: 5 reactions and 7 genes.
The model file names no subsystems; reactions are grouped by the subsystem or pathway that their identifiers have in BiGG, VMH, KEGG or MetaCyc, so a group may be only a fragment of its pathway.

1. phosphate:oxaloacetate carboxy-lyase (adding phosphate;phosphoenolpyruvate-forming), EC 4.1.1.31
   Phosphate + Oxaloacetate + H+ <=> H2O + CO2 + Phosphoenolpyruvate  (cytosol)
   Genes: ppcA

2. Acetyl phosphate phosphohydrolase, EC 3.6.1.7
   H2O + Acetylphosphate => Phosphate + Acetate + H+  (cytosol)
   Genes: LS215_RS07010 and LS215_RS14150

3. acetyl-CoA:glyoxylate C-acetyltransferase (thioester-hydrolysing, carboxymethyl-forming), EC 2.3.3.9, 4.1.3.2
   H2O + Acetyl-CoA + Glyoxalate => CoA + H+ + L-Malate  (cytosol)
   Genes: LS215_RS04925

4. (S)-Malate:NADP+ oxidoreductase(oxaloacetate-decarboxylating), EC 1.1.1.40
   NADP + L-Malate => NADPH + CO2 + Pyruvate  (cytosol)
   Genes: LS215_RS13010

5. ATP:pyruvate,water phosphotransferase, EC 2.7.9.2
   H2O + ATP + Pyruvate => Phosphate + AMP + Phosphoenolpyruvate + 3 H+  (cytosol)
   Genes: LS215_RS13175 and ppsA

Subsystem: Pyruvate metabolism